Organism: Spizellomyces punctatus DAOM BR117. Proteins placed by automatic annotation (unreviewed entries).

Sub-pathway: CTP from cytidine
Step 1 of 3: uridine/cytidine kinase (EC 2.7.1.48). Genes: SPPG_02649 (A0A0L0HM41)
  cytidine + ATP = CMP + ADP + H(+) [RHEA:24674]
  uridine + ATP = UMP + ADP + H(+) [RHEA:16825]

Pathway: CTP biosynthesis via salvage pathway (pyrimidine metabolism) in Spizellomyces punctatus DAOM BR117.
